A KEGG organism pathway
Organism: Cardiocondyla obscurior (Eukaryotes > Animals > Insects > Hymenoptera)
Derived from the reference map by orthology, which does not show that the pathway is active here.
Only part of this genome's gene assignments is listed here.

Reactions
- 1,3,7-Trimethyluric acid => 3,6,8-Trimethylallantoin. 1,3,7-Trimethyluric acid + Oxygen + 2 H2O <=> 3,6,8-Trimethylallantoin + CO2 + Hydrogen peroxide (R07981, EC 1.7.3.3). Catalysed by urate oxidase: 139110198.

The pathway described above: Caffeine metabolism - Cardiocondyla obscurior
KEGG pathway cobs00232
Class: Metabolism > Biosynthesis of other secondary metabolites
